Lipoate biosynthesis in Longitalea SCSIO 12813

Genome GCF_030845195.1 (Bacteroidota); 2 of 3 orthologous groups present.

- LipA, Lipoate synthase (COG0320; EC 2.8.1.8): RA156_RS11330 (WP_306640190.1, 292 aa)
- LipB, Lipoate-protein ligase B (COG0321; EC 2.3.1.181): RA156_RS15230 (WP_306641300.1, 231 aa)
Not found in this genome: LplA (COG0095)
